L-proline biosynthesis in Pseudooctadecabacter jejudonensis

Class: Amino-acid biosynthesis. Proteins placed by automatic annotation (unreviewed entries).

Sub-pathway: L-glutamate 5-semialdehyde from L-glutamate
Step 1 of 2: glutamate 5-kinase (EC 2.7.2.11). Genes: proB (PSJ8397_00326, A0A1Y5RDT6)
  L-glutamate + ATP = L-glutamyl 5-phosphate + ADP [RHEA:14877]
Step 2 of 2: glutamate-5-semialdehyde dehydrogenase (EC 1.2.1.41). Genes: proA (PSJ8397_00327, A0A1Y5RI02)
  L-glutamate 5-semialdehyde + phosphate + NADP(+) = L-glutamyl 5-phosphate + NADPH + H(+) [RHEA:19541]

Sub-pathway: L-proline from L-glutamate 5-semialdehyde
Step 1 of 1: pyrroline-5-carboxylate reductase (EC 1.5.1.2). Genes: proC_1 (PSJ8397_02247, A0A1Y5SMN5)
  L-proline + NAD(+) = (S)-1-pyrroline-5-carboxylate + NADH + 2 H(+) [RHEA:14105]
  L-proline + NADP(+) = (S)-1-pyrroline-5-carboxylate + NADPH + 2 H(+) [RHEA:14109]
